Organism: Sporothrix brasiliensis 5110. Proteins placed by automatic annotation (unreviewed entries).

Sub-pathway: (S)-allantoin from urate
Step 1 of 3: factor independent urate hydroxylase (EC 1.7.3.3). Genes: SPBR_03070 (A0A0C2IUC3)
  urate + O2 + H2O = 5-hydroxyisourate + H2O2 [RHEA:21368]

Pathway: urate degradation (purine metabolism) in Sporothrix brasiliensis 5110.
